A KEGG organism pathway
Organism: Citrobacter amalonaticus Y19 (Prokaryotes > Bacteria > Enterobacteria > Citrobacter)
Genes are placed on KEGG's reference pathway by orthology. The organism may not use every step.

## Reactions
  L-Selenocysteine => L-Alanine + Hydrogen selenide. L-Selenocysteine + Reduced acceptor <=> Hydrogen selenide + L-Alanine + Acceptor (R03599, EC 4.4.1.16). Catalysed by cysteine desulfurase / selenocysteine lyase: F384_06240.
  Hydrogen selenide => Selenophosphoric acid. ATP + Hydrogen selenide + H2O <=> AMP + Selenophosphoric acid + Orthophosphate (R03595, EC 2.7.9.3). Catalysed by selenide, water dikinase: F384_05850.
  L-Seryl-tRNA(Sec) + Selenophosphoric acid => L-Selenocysteinyl-tRNA(Sec). L-Seryl-tRNA(Sec) + Selenophosphoric acid <=> L-Selenocysteinyl-tRNA(Sec) + Orthophosphate (R08219, EC 2.9.1.1). Catalysed by L-seryl-tRNA(Ser) seleniumtransferase: F384_19430, F384_24415.
  Selenate => Adenylyl selenate. ATP + Selenate <=> Diphosphate + Adenylyl selenate (R04929, EC 2.7.7.4). Catalysed by sulfate adenylyltransferase subunit 1: cysN (F384_14975); sulfate adenylyltransferase subunit 2: F384_14980.
  L-Selenocysteine => L-Selenocystathionine. O-Phosphorylhomoserine + L-Selenocysteine <=> L-Selenocystathionine + Orthophosphate (R04944, EC 2.5.1.48). Catalysed by cystathionine gamma-synthase: F384_12945, F384_21640.
  L-Selenocystathionine => Selenohomocysteine. L-Selenocystathionine + H2O <=> Selenohomocysteine + Ammonia + Pyruvate (R04941, EC 4.4.1.13). Catalysed by cysteine-S-conjugate beta-lyase: F384_16330, F384_25185; cysteine-S-conjugate beta-lyase: F384_08435, F384_06605.
  Selenohomocysteine => L-Selenomethionine. Selenohomocysteine + 5-Methyltetrahydropteroyltri-L-glutamate <=> L-Selenomethionine + Tetrahydropteroyltri-L-glutamate (R09365, EC 2.1.1.13, 2.1.1.14). Catalysed by 5-methyltetrahydrofolate--homocysteine methyltransferase: metH (F384_22095); 5-methyltetrahydropteroyltriglutamate--homocysteine methyltransferase: F384_20755.
  L-Selenomethionine => Selenomethionyl-tRNA(Met). ATP + L-Selenomethionine + tRNA(Met) <=> AMP + Diphosphate + Selenomethionyl-tRNA(Met) (R04773, EC 6.1.1.10). Catalysed by methionyl-tRNA synthetase: metG (F384_11330).
  L-Selenocysteine => L-Selenocystathionine. O-Succinyl-L-homoserine + L-Selenocysteine <=> L-Selenocystathionine + Succinate (R04946, EC 2.5.1.48). Catalysed by cystathionine gamma-synthase: F384_12945, F384_21640.
  Selenate => Selenite. Selenite + H2O + Ferricytochrome c <=> Selenate + Ferrocytochrome c (R07229, EC 1.97.1.9). Catalysed by Tat-targeted selenate reductase subunit YnfF: F384_06775; putative selenate reductase: F384_12845, F384_15880; putative selenate reductase molybdopterin-binding subunit: F384_12860, F384_15895; putative selenate reductase FAD-binding subunit: F384_12855, F384_15890.
  Selenite => Hydrogen selenide. Hydrogen selenide + 3 NADP+ + 3 H2O <=> Selenite + 3 NADPH + 5 H+ (R03596, EC 1.8.1.9). Catalysed by thioredoxin reductase (NADPH): F384_27315, F384_04275.
  Methylselenic acid => Methaneselenol. 2 NADPH + 2 H+ + Methylselenic acid <=> 2 NADP+ + 2 H2O + Methaneselenol (R09372, EC 1.8.1.9). Catalysed by thioredoxin reductase (NADPH): F384_27315, F384_04275.

The pathway described above: Selenocompound metabolism - Citrobacter amalonaticus Y19
KEGG pathway cama00450
Class: Metabolism > Metabolism of other amino acids
